Methane metabolism - Celeribacter baekdonensis
KEGG pathway cbak00680
Organism: Celeribacter baekdonensis (Prokaryotes > Bacteria > Alphaproteobacteria > Celeribacter)
The steps and any description are KEGG's general ones. This genome's genes are matched to them by orthology.
Class: Metabolism > Energy metabolism

Methane is metabolized principally by methanotrophs and methanogens in the global carbon cycle. Methanotrophs consume methane as the only source of carbon, while methanogens produce methane as a metabolic byproduct. Methylotrophs, which are microorganisms that can obtain energy for growth by oxidizing one-carbon compounds, such as methanol and methane, are situated between methanotrophs and methanogens. Methanogens can obtain energy for growth by converting a limited number of substrates to methane under anaerobic conditions. Three types of methanogenic pathways are known: CO2 to methane, methanol to methane, and acetate to methane. Methanogens use 2-mercaptoethanesulfonate (CoM; coenzyme M) as the terminal methyl carrier in methanogenesis and have four enzymes for CoM biosynthesis. Coenzyme B-Coenzyme M heterodisulfide reductase (Hdr), requiring for the final reaction steps of methanogenic pathway, is divided into two types: cytoplasmic HdrABC in most methanogens and membrane-bound HdrED in Methanosarcina species. In methanotrophs and methyltrophs methane is oxidized to form formaldehyde, which is at the diverging point for further oxidation to CO2 for energy source and assimilation for biosynthesis. There are three pathways that convert formaldehyde to C2 or C3 compounds: serine pathway, ribulose monophosphate pathway, and xylulose monophosphate pathway. The first two pathways are found in prokaryotes and the third is found in yeast. As a special case of methylotrophs, various amines can be used as carbon sources in trimethylamine metabolism.

[Serine biosynthesis, glycerate-3P => serine (module M00020, complete in this genome)]
1. 3-Phospho-D-glycerate => 3-Phosphonooxypyruvate. 3-Phospho-D-glycerate + NAD+ <=> 3-Phosphonooxypyruvate + NADH + H+ (R01513, EC 1.1.1.95). Catalysed by D-3-phosphoglycerate dehydrogenase / 2-oxoglutarate reductase: DA792_09725, DA792_17315.
2. 3-Phosphonooxypyruvate => O-Phospho-L-serine. O-Phospho-L-serine + 2-Oxoglutarate <=> 3-Phosphonooxypyruvate + L-Glutamate (R04173, EC 2.6.1.52). Catalysed by phosphoserine aminotransferase: DA792_17320.
3. O-Phospho-L-serine => L-Serine. O-Phospho-L-serine + H2O <=> L-Serine + Orthophosphate (R00582, EC 3.1.3.3). Catalysed by phosphoserine phosphatase: serB (DA792_17325).

[Formaldehyde assimilation, serine pathway (module M00346, partly present)]
1. Glycine => L-Serine. 5,10-Methylenetetrahydrofolate + Glycine + H2O <=> Tetrahydrofolate + L-Serine (R00945, EC 2.1.2.1). Catalysed by glycine hydroxymethyltransferase: glyA (DA792_01665), glyA (DA792_12940).
2. L-Serine => Hydroxypyruvate. L-Serine + Glyoxylate <=> Hydroxypyruvate + Glycine (R00588, EC 2.6.1.45). Catalysed by alanine-glyoxylate transaminase / serine-glyoxylate transaminase / serine-pyruvate transaminase: DA792_12205.
3. Hydroxypyruvate => D-Glycerate. Reaction R01388. No gene is listed for this step.
4. D-Glycerate => 2-Phospho-D-glycerate. D-Glycerate + ATP <=> 2-Phospho-D-glycerate + ADP (R08572, EC 2.7.1.165). Catalysed by glycerate 2-kinase: DA792_04955.
5. 2-Phospho-D-glycerate <=> Phosphoenolpyruvate. 2-Phospho-D-glycerate <=> Phosphoenolpyruvate + H2O (R00658, EC 4.2.1.11). Catalysed by enolase 1/2/3: DA792_06525.
6. Phosphoenolpyruvate => Oxaloacetate. Reaction R00345. No gene is listed for this step.
7. Oxaloacetate => (S)-Malate. (S)-Malate + NAD+ <=> Oxaloacetate + NADH + H+ (R00342, EC 1.1.1.37). Catalysed by malate dehydrogenase: mdh (DA792_14130).
8. (S)-Malate => L-Malyl-CoA. Reaction R01256. No gene is listed for this step.
9. L-Malyl-CoA => Glyoxylate. L-Malyl-CoA <=> Acetyl-CoA + Glyoxylate (R00473, EC 4.1.3.24). Catalysed by malyl-CoA/(S)-citramalyl-CoA lyase: DA792_18755.
10. Glyoxylate => Glycine. Reaction R00588 (DA792_12205), as in step 2 of module M00346.

[Further reactions]
  Acetate <=> Acetyl phosphate. ATP + Acetate <=> ADP + Acetyl phosphate (R00315, EC 2.7.2.1). Catalysed by acetate kinase: DA792_19110.
  Acetate <=> Acetyl-CoA. ATP + Acetate + CoA <=> AMP + Diphosphate + Acetyl-CoA (R00235, EC 6.2.1.1). Catalysed by acetyl-CoA synthetase: DA792_00735, acs (DA792_10245).
  (2R)-3-Sulfolactate => 3-Sulfopyruvate. (2R)-3-Sulfolactate + NAD+ <=> 3-Sulfopyruvate + NADH + H+ (R07136, EC 1.1.1.37). Catalysed by malate dehydrogenase: mdh.
  Glycerone phosphate <=> D-Fructose 1,6-bisphosphate. D-Fructose 1,6-bisphosphate <=> Glycerone phosphate + D-Glyceraldehyde 3-phosphate (R01068, EC 4.1.2.13). Catalysed by fructose-bisphosphate aldolase, class I: DA792_06470.
  D-Fructose 1,6-bisphosphate => D-Fructose 6-phosphate. D-Fructose 1,6-bisphosphate + H2O <=> D-Fructose 6-phosphate + Orthophosphate (R00762, EC 3.1.3.11). Catalysed by fructose-1,6-bisphosphatase II / sedoheptulose-1,7-bisphosphatase: glpX (DA792_04605).
  L-Serine => 5,10-Methylenetetrahydromethanopterin. L-Serine + 5,6,7,8-Tetrahydromethanopterin <=> 5,10-Methylenetetrahydromethanopterin + Glycine + H2O (R09099, EC 2.1.2.1). Catalysed by glycine hydroxymethyltransferase: glyA.
  2-Phospho-D-glycerate <=> 3-Phospho-D-glycerate (R01518, EC 5.4.2.12). Catalysed by 2,3-bisphosphoglycerate-independent phosphoglycerate mutase: DA792_17435.
  Formate => CO2. Formate + NAD+ <=> H+ + CO2 + NADH (R00519, EC 1.17.1.9). Catalysed by formate dehydrogenase major subunit: DA792_04920; formate dehydrogenase iron-sulfur subunit: DA792_04915; formate dehydrogenase subunit delta: DA792_04930; formate dehydrogenase subunit gamma: DA792_04910.
  Formaldehyde => Formate. Formaldehyde + NAD+ + H2O <=> Formate + NADH + H+ (R00604, EC 1.2.1.46). Catalysed by glutathione-independent formaldehyde dehydrogenase: fdhA (DA792_01675).
  S-(Hydroxymethyl)glutathione => S-Formylglutathione. S-(Hydroxymethyl)glutathione + NAD+ <=> S-Formylglutathione + NADH + H+ (R06983, EC 1.1.1.284). Catalysed by S-(hydroxymethyl)glutathione dehydrogenase / alcohol dehydrogenase: DA792_04940.
  S-Formylglutathione => Formate. S-Formylglutathione + H2O <=> Formate + Glutathione (R00527, EC 3.1.2.12). Catalysed by S-formylglutathione hydrolase: fghA (DA792_04935).
  Methylamine => N-Methyl-L-glutamate. Methylamine + L-Glutamate <=> Ammonia + N-Methyl-L-glutamate (R01586, EC 2.1.1.21). Catalysed by methylamine---glutamate N-methyltransferase subunit A: DA792_16920; methylamine---glutamate N-methyltransferase subunit B: DA792_16925; methylamine---glutamate N-methyltransferase subunit C: DA792_16930.
  N-Methyl-L-glutamate => Formaldehyde. N-Methyl-L-glutamate + Acceptor + H2O <=> L-Glutamate + Formaldehyde + Reduced acceptor (R00609, EC 1.5.99.5). Catalysed by methylglutamate dehydrogenase subunit A: DA792_16945; methylglutamate dehydrogenase subunit C: DA792_16955; methylglutamate dehydrogenase subunit D: DA792_16960.
  Trimethylamine => Trimethylamine N-oxide. Trimethylamine + NADPH + H+ + Oxygen <=> Trimethylamine N-oxide + NADP+ + H2O (R05623, EC 1.14.13.148). Catalysed by trimethylamine monooxygenase: DA792_16905.

[Compounds on the reference map, across all species]
CO2; Pyruvate; Acetyl-CoA; Acetate; Oxaloacetate; Glycine; Glyoxylate; Formate; L-Serine; Formaldehyde; Phosphoenolpyruvate; L-Tyrosine; D-Fructose 6-phosphate; Tetrahydrofolate; Glycerone phosphate; D-Glyceraldehyde 3-phosphate; Methanol; 5,10-Methylenetetrahydrofolate; (S)-Malate; Hydroxypyruvate; Glycerone; 3-Phospho-D-glycerate; D-Ribulose 5-phosphate; Methylamine; Acetyl phosphate; D-Xylulose 5-phosphate; CO; D-Glycerate; 2-Oxoadipate; D-Fructose 1,6-bisphosphate; Tyramine; Dimethylamine; Trimethylamine; Sulfoacetaldehyde; 2-Phospho-D-glycerate; Methanofuran; Coenzyme F420; Formylmethanofuran; O-Phospho-L-serine; S-Formylglutathione; N-Methyl-L-glutamate; Reduced coenzyme F420; Trimethylamine N-oxide; 5,6,7,8-Tetrahydromethanopterin; 5-Formyl-5,6,7,8-tetrahydromethanopterin; Methane; 3-Phosphonooxypyruvate; Coenzyme M; 2-(Methylthio)ethanesulfonate; 5,10-Methenyltetrahydromethanopterin; L-Malyl-CoA; 5,10-Methylenetetrahydromethanopterin; 5-Methyl-5,6,7,8-tetrahydromethanopterin; Coenzyme B; 5-Amino-6-(1-D-ribitylamino)uracil; Coenzyme M 7-mercaptoheptanoylthreonine-phosphate heterodisulfide; 3-Sulfopyruvate; D-arabino-Hex-3-ulose 6-phosphate; (2R)-O-Phospho-3-sulfolactate; (2R)-3-Sulfolactate; S-(Hydroxymethyl)glutathione; (R)-(Homo)2-citrate; 2-Oxopimelate; 2-Oxosuberate; 7-Oxoheptanoic acid; 7-Mercaptoheptanoic acid; 7-Mercaptoheptanoylthreonine; (-)-threo-Iso(homo)2-citrate; (R)-(Homo)3-citrate; (-)-threo-Iso(homo)3-citrate; 5-Methyl-H4SPT; Tetrahydrosarcinapterin; Coenzyme F420-3; Coenzyme F420-1; Coenzyme F420-0; 7,8-Didemethyl-8-hydroxy-5-deazariboflavin; (2S)-Lactyl-2-diphospho-5'-guanosine; (2S)-2-Phospholactate; cis-(Homo)2-aconitate; cis-(Homo)3-aconitate; gamma-Glutamyltyramine; (5-Formylfuran-3-yl)methyl phosphate; [5-(Aminomethyl)furan-3-yl]methyl phosphate; [5-(Aminomethyl)furan-3-yl]methyl diphosphate; (4-{4-[2-(gamma-L-Glutamylamino)ethyl]phenoxymethyl}furan-2-yl)methanamine; 5-Amino-5-(4-hydroxybenzyl)-6-(D-ribitylimino)-5,6-dihydrouracil; Dehydro coenzyme F420-0; Enolpyruvoyl-2-diphospho-5'-guanosine

[Modules complete in this genome]
  Serine biosynthesis, glycerate-3P => serine (M00020)

[Related pathways]
  Glycolysis / Gluconeogenesis; Pentose phosphate pathway; Glycine, serine and threonine metabolism; Lysine biosynthesis; Glyoxylate and dicarboxylate metabolism; Other carbon fixation pathways; Riboflavin metabolism; Folate biosynthesis; Nitrogen metabolism; Sulfur metabolism
